Organism: Oxynema aestuarii AP17, genome GCF_012295525.1 (Cyanobacteriota); 21 of 21 orthologous groups of one pathway present.

- RpsA, Ribosomal protein S1 (COG0539): HCG48_RS02025 (WP_168567670.1, 332 aa), HCG48_RS13970 (WP_168569706.1, 289 aa)
- RpsB, Ribosomal protein S2 (COG0052): HCG48_RS20790 (WP_168570876.1, 270 aa)
- RpsC, Ribosomal protein S3 (COG0092): HCG48_RS06070 (WP_168568342.1, 243 aa)
- RpsD, Ribosomal protein S4 or related protein (COG0522): HCG48_RS12220 (WP_168569408.1, 202 aa)
- RpsE, Ribosomal protein S5 (COG0098): HCG48_RS06020 (WP_168568333.1, 174 aa)
- RpsF, Ribosomal protein S6 (COG0360): HCG48_RS20970 (WP_168570907.1, 111 aa)
- RpsG, Ribosomal protein S7 (COG0049): HCG48_RS19945 (WP_168570732.1, 156 aa)
- RpsH, Ribosomal protein S8 (COG0096): HCG48_RS06035 (WP_168568336.1, 133 aa)
- RpsI, Ribosomal protein S9 (COG0103): HCG48_RS05960 (WP_168568324.1, 137 aa)
- RpsJ, Ribosomal protein S10 (COG0051): HCG48_RS19930 (WP_168570729.1, 105 aa)
- RpsK, Ribosomal protein S11 (COG0100): HCG48_RS05985 (WP_168568328.1, 131 aa)
- RpsL, Ribosomal protein S12 (COG0048): HCG48_RS19950 (WP_168570733.1, 123 aa)
- RpsM, Ribosomal protein S13 (COG0099): HCG48_RS05990 (WP_168568329.1, 127 aa)
- RpsN, Ribosomal protein S14 (COG0199): HCG48_RS17410 (WP_168571945.1, 100 aa)
- RpsO, Ribosomal protein S15P/S13E (COG0184): HCG48_RS05560 (WP_168568259.1, 89 aa)
- RpsP, Ribosomal protein S16 (COG0228): HCG48_RS25195 (WP_168571632.1, 88 aa)
- RpsQ, Ribosomal protein S17 (COG0186): HCG48_RS06055 (WP_168568339.1, 83 aa)
- RpsR, Ribosomal protein S18 (COG0238): HCG48_RS04875 (WP_168568149.1, 71 aa)
- RpsS, Ribosomal protein S19 (COG0185): HCG48_RS06080 (WP_168568344.1, 92 aa)
- RpsT, Ribosomal protein S20 (COG0268): HCG48_RS20200 (WP_168570774.1, 101 aa)
- RpsU, Ribosomal protein S21 (COG0828): HCG48_RS01690 (WP_168567614.1, 68 aa), HCG48_RS03495 (WP_168567915.1, 59 aa), HCG48_RS21855 (WP_168571063.1, 60 aa)

Pathway or system: Ribosome 30S subunit.
